Organism: Brenneria goodwinii. Proteins placed by automatic annotation (unreviewed entries).

Sub-pathway: (S)-dihydroorotate from bicarbonate
Step 1 of 3: carbamoyl-phosphate synthase (glutamine-hydrolyzing) (EC 6.3.5.5); glutaminase (EC 3.5.1.2). Genes: carA (BN1221_02350, A0A0G4JVE2)
  hydrogencarbonate + L-glutamine + 2 ATP + H2O = carbamoyl phosphate + L-glutamate + 2 ADP + phosphate + 2 H(+) [RHEA:18633]
  L-glutamine + H2O = L-glutamate + NH4(+) [RHEA:15889]
Step 1 of 3: carbamoyl-phosphate synthase (glutamine-hydrolyzing) (EC 6.3.5.5); carbamoyl-phosphate synthase (ammonia) (EC 6.3.4.16). Genes: carB (BN1221_02351, A0A0G4JVB6)
  hydrogencarbonate + L-glutamine + 2 ATP + H2O = carbamoyl phosphate + L-glutamate + 2 ADP + phosphate + 2 H(+) [RHEA:18633]
  hydrogencarbonate + NH4(+) + 2 ATP = carbamoyl phosphate + 2 ADP + phosphate + 2 H(+) [RHEA:18029]
Step 2 of 3: aspartate carbamoyltransferase (EC 2.1.3.2). Genes: pyrB (BN1221_01050, A0A0G4JRU1)
  carbamoyl phosphate + L-aspartate = N-carbamoyl-L-aspartate + phosphate + H(+) [RHEA:20013]
Step 3 of 3: dihydroorotase (EC 3.5.2.3). Genes: pyrC (BN1221_03706c, A0A0G4JZA3)
  (S)-dihydroorotate + H2O = N-carbamoyl-L-aspartate + H(+) [RHEA:24296]

Sub-pathway: orotate from (S)-dihydroorotate (quinone route)
Step 1 of 1: dihydroorotate dehydrogenase (quinone) (EC 1.3.5.2). Genes: pyrD (BN1221_04499c, A0A0G4K1D1)
  (S)-dihydroorotate + a quinone = orotate + a quinol [RHEA:30187]

Sub-pathway: UMP from orotate
Step 1 of 2: orotate phosphoribosyltransferase (EC 2.4.2.10). Genes: pyrE (BN1221_01784, A0A0G4JUE3)
  orotidine 5'-phosphate + diphosphate = orotate + 5-phospho-alpha-D-ribose 1-diphosphate [RHEA:10380]
Step 2 of 2: orotidine-5'-phosphate decarboxylase (EC 4.1.1.23). Genes: pyrF (BN1221_03951, A0A0G4K0F1)
  orotidine 5'-phosphate + H(+) = UMP + CO2 [RHEA:11596]

Pathway: UMP biosynthesis via de novo pathway (pyrimidine metabolism) in Brenneria goodwinii.
